Myo-inositol degradation into D-glucuronate in Eumeta japonica

Class: Polyol metabolism. Proteins placed by automatic annotation (unreviewed entries).

Sub-pathway: D-glucuronate from myo-inositol
Step 1 of 1: inositol oxygenase (EC 1.13.99.1). Genes: Miox (EVAR_94887_1, A0A4C1V9S1)
  myo-inositol + O2 = D-glucuronate + H2O + H(+) [RHEA:23696]
